# RNA processing > RNA surveillance > exosome complex > associated co-factor activities > SUPERKILLER (SKI) regulation complex > RNA helicase component SKI2

Organism: Glycine max
Source: MapMan bin assignment (PLAZA 5.0)

Genes assigned to this bin (1):
- LOC100788432 (DExH-box ATP-dependent RNA helicase DExH11)

Identifier: 16.4.1.2.6.1
Parent bin: RNA processing > RNA surveillance > exosome complex > associated co-factor activities > SUPERKILLER (SKI) regulation complex
